One subsystem of EMBL GEMs Rhizobium miluonense HAMBI 2971, a genome-scale metabolic model of Rhizobium miluonense HAMBI 2971: 25 reactions and 19 genes.
The model file names no subsystems; reactions are grouped by the subsystem or pathway that their identifiers have in BiGG, VMH, KEGG or MetaCyc, so a group may be only a fragment of its pathway.

reaction | equation | compartment | EC | gene rule | PMID
Acetaldehyde reversible transport | Acetaldehyde [extracellular space] <=> Acetaldehyde [cytosol] | several | - | none (spontaneous) | -
2 oxoglutarate reversible transport via symport | 2-Oxoglutarate [extracellular space] + H+ [extracellular space] <=> 2-Oxoglutarate [cytosol] + H+ [cytosol] | several | - | WP_092844032.1 | -
Aspartate transport via proton symport (2 H) | L-Aspartate [extracellular space] + 2 H+ [extracellular space] => L-Aspartate [cytosol] + 2 H+ [cytosol] | several | - | WP_092847772.1 | -
Butyrate transport via proton symport, reversible | Butyrate (n-C4:0) [extracellular space] + H+ [extracellular space] <=> Butyrate (n-C4:0) [cytosol] + H+ [cytosol] | several | - | - | -
Benzoate transport (diffusion) | Benzoate [extracellular space] <=> Benzoate [cytosol] | several | - | none (spontaneous) | -
CO2 transporter via diffusion | CO2 [extracellular space] <=> CO2 [cytosol] | several | - | none (spontaneous) | -
Deoxyribose transport via ABC system | ATP [cytosol] + H2O [cytosol] + Deoxyribose [extracellular space] => ADP [cytosol] + H+ [cytosol] + Phosphate [cytosol] + Deoxyribose [cytosol] | several | - | - | -
Ethanolamine transport via diffusion  extracellular | Ethanolamine [extracellular space] <=> Ethanolamine [cytosol] | several | - | - | -
Fumarate transport via proton symport (2 H) | Fumarate [extracellular space] + 2 H+ [extracellular space] => Fumarate [cytosol] + 2 H+ [cytosol] | several | - | WP_092847772.1 | -
D-glucose transport in via proton symport | D-Glucose [extracellular space] + H+ [extracellular space] => D-Glucose [cytosol] + H+ [cytosol] | several | - | WP_092846004.1 or WP_092853290.1 | -
H2O transport via diffusion | H2O [extracellular space] <=> H2O [cytosol] | several | - | WP_092853240.1 (can also be spontaneous) | -
H2St | Hydrogen sulfide [extracellular space] <=> Hydrogen sulfide [cytosol] | several | - | none (spontaneous) | -
L lactate reversible transport via proton symport | H+ [extracellular space] + L-Lactate [extracellular space] <=> H+ [cytosol] + L-Lactate [cytosol] | several | - | WP_092855071.1 | -
Malate transport via proton symport (2 H) | 2 H+ [extracellular space] + L-Malate [extracellular space] => 2 H+ [cytosol] + L-Malate [cytosol] | several | - | WP_092847772.1 | -
Melibiose transport in via symport | H+ [extracellular space] + Melibiose [extracellular space] => H+ [cytosol] + Melibiose [cytosol] | several | - | - | -
Methanol diffusion | Methanol [extracellular space] <=> Methanol [cytosol] | several | - | - | -
Sodium proton antiporter  HNA is 11 | Sodium [cytosol] + H+ [extracellular space] => H+ [cytosol] + Sodium [extracellular space] | several | - | WP_092844678.1 or WP_092845783.1 or WP_092845785.1 or WP_092845787.1 or WP_092845789.1 or WP_092845791.1 or WP_092845793.1 or WP_092851104.1 | -
Ammonia reversible transport | Ammonium [extracellular space] <=> Ammonium [cytosol] | several | - | WP_092856053.1 (can also be spontaneous) | -
NO transport (diffusion) | Nitric oxide [extracellular space] <=> Nitric oxide [cytosol] | several | - | - | -
O2 transport  diffusion | O2 [extracellular space] <=> O2 [cytosol] | several | - | none (spontaneous) | -
Phosphate reversible transport via symport | H+ [extracellular space] + Phosphate [extracellular space] <=> H+ [cytosol] + Phosphate [cytosol] | several | - | WP_092855818.1 or WP_092856642.1 | -
L proline reversible transport via proton symport | H+ [extracellular space] + L-Proline [extracellular space] <=> H+ [cytosol] + L-Proline [cytosol] | several | - | WP_092844032.1 or WP_092846908.1 | -
Pyruvate transport in via proton symport | H+ [extracellular space] + Pyruvate [extracellular space] <=> H+ [cytosol] + Pyruvate [cytosol] | several | - | WP_092855071.1 | -
Spermidine transport out via proton antiport | Spermidine [cytosol] + H+ [extracellular space] => H+ [cytosol] + Spermidine [extracellular space] | several | - | WP_092851025.1 | -
Succinate transport via proton symport (2 H) | 2 H+ [extracellular space] + Succinate [extracellular space] => 2 H+ [cytosol] + Succinate [cytosol] | several | - | WP_092847772.1 | -

Genes: WP_092844032.1, WP_092847772.1, WP_092846004.1, WP_092853290.1, WP_092853240.1, WP_092855071.1, WP_092844678.1, WP_092845783.1, WP_092845785.1, WP_092845787.1, WP_092845789.1, WP_092845791.1, WP_092845793.1, WP_092851104.1, WP_092856053.1, WP_092855818.1, WP_092856642.1, WP_092846908.1, WP_092851025.1

Subsystem: Transport, extracellular